Organism: Flavilitoribacter nigricans DSM 23189 = NBRC 102662. Proteins placed by automatic annotation (unreviewed entries).

Sub-pathway: sulfite from sulfate
Step 2 of 3: adenylyl-sulfate kinase (EC 2.7.1.25). Genes: cysC (CRP01_20680, A0A2D0N7Q4)
  adenosine 5'-phosphosulfate + ATP = 3'-phosphoadenylyl sulfate + ADP + H(+) [RHEA:24152]

Pathway: hydrogen sulfide biosynthesis (sulfur metabolism) in Flavilitoribacter nigricans DSM 23189 = NBRC 102662.
